Integrated stress response (ISR) signaling pathway - Rickettsia rhipicephali
KEGG pathway rre04156
Organism: Rickettsia rhipicephali (Prokaryotes > Bacteria > Alphaproteobacteria > Rickettsia)
Projected from a reference pathway through KEGG orthologs, so not all of it need apply to this organism.
Class: Cellular Processes > Cell growth and death

## Genes
* dnaK (MCC_01865): molecular chaperone DnaK [K04043]
* groEL (MCC_05980): chaperonin GroEL [K04077; EC 5.6.1.7]
* MCC_00100: molecular chaperone HtpG [K04079]
